# DNA replication - Halorubrum ruber
KEGG pathway hss03030
Organism: Halorubrum ruber (Prokaryotes > Archaea > Methanobacteriota > Halorubrum)
Projected from a reference pathway through KEGG orthologs, so not all of it need apply to this organism.
Class: Genetic Information Processing > Replication and repair

A complex network of interacting proteins and enzymes is required for DNA replication. Generally, DNA replication follows a multistep enzymatic pathway. At the DNA replication fork, a DNA helicase (DnaB or MCM complex) precedes the DNA synthetic machinery and unwinds the duplex parental DNA in cooperation with the SSB or RPA. On the leading strand, replication occurs continuously in a 5 to 3 direction, whereas on the lagging strand, DNA replication occurs discontinuously by synthesis and joining of short Okazaki fragments. In prokaryotes, the leading strand replication apparatus consists of a DNA polymerase (pol III core), a sliding clamp (beta), and a clamp loader (gamma delta complex). The DNA primase (DnaG) is needed to form RNA primers. Normally, during replication of the lagging-strand DNA template, an RNA primer is removed either by an RNase H or by the 5 to 3 exonuclease activity of DNA pol I, and the DNA ligase joins the Okazaki fragments. In eukaryotes, three DNA polymerases (alpha, delta, and epsilon) have been identified. DNA primase forms a permanent complex with DNA polymerase alpha. PCNA and RFC function as a clamp and a clamp loader. FEN 1 and RNase H1 remove the RNA from the Okazaki fragments and DNA ligase I joins the DNA.

Genes:
  J7656_03545: DNA primase [K02316; EC 2.7.7.101]
  J7656_14200: ribonuclease HI family protein [K03469; EC 3.1.26.4]
  rnhB (J7656_04210): ribonuclease HII [K03470; EC 3.1.26.4]
  J7656_00255: Hint domain-containing protein [K02319; EC 2.7.7.7]
  J7656_00480: DNA-directed DNA polymerase II large subunit [K02322; EC 2.7.7.7]
  J7656_02270: helix-turn-helix domain-containing protein [K10726; EC 5.6.2.3]
  J7656_02450: DNA primase [K18882]
  J7656_00720: single-stranded DNA binding protein [K07466]
  J7656_01590: DNA polymerase sliding clamp [K04802]
  J7656_02435: AAA family ATPase [K04801]
  J7656_13690: AAA family ATPase [K04801]
  J7656_06115: replication factor C large subunit [K04800]
  J7656_04880: AAA family ATPase [K10742; EC 5.6.2.3, 3.1.-.-]
  fen (J7656_05865): flap endonuclease-1 [K04799; EC 3.1.-.-]
